aerobic respiration III (alternative oxidase pathway)

Organism: Catharanthus roseus
Source: CroseusCyc enzyme list, placed on PMN pathways by enzyme name (computationally predicted pathway/genome database)

Reactions in order:
1. 5 H+ [in] + NADH [in] + a ubiquinone <=> 4 H+ [out] + NAD+ [in] + a ubiquinol (EC 7.1.1.2; NADH-DEHYDROG-A-RXN; location: inner membrane (sensu Gram-negative Bacteria))
   enzyme: NADH:ubiquinone oxidoreductase (H+-transporting), encoded by CRO_140026, CRO_123825, CRO_123826, CRO_123874, CRO_123875, CRO_123877, CRO_123878, CRO_107527, CRO_124019, CRO_124022, CRO_138324, CRO_131185, CRO_133521, CRO_122731, CRO_112208, CRO_112209, CRO_112211, CRO_125309, CRO_125311, CRO_139687, CRO_137499, CRO_125428, CRO_106616, CRO_106631, CRO_118545, CRO_118548, CRO_118549, CRO_132666, CRO_104161, CRO_113504, CRO_104742, CRO_123223, CRO_125111, CRO_102942, CRO_114943, CRO_117004, CRO_117121, CRO_138483, CRO_102624, CRO_105194, CRO_105196, CRO_109626, CRO_136890, CRO_118258, CRO_104560, CRO_133249, CRO_108017, CRO_102779, CRO_118863, CRO_124349, CRO_128948, CRO_127811, CRO_135351, CRO_100023, CRO_100091, CRO_100537, CRO_100797, CRO_111769, CRO_111770, CRO_137674, CRO_113116, CRO_120090, CRO_109123, CRO_124862, CRO_113237, CRO_109122, CRO_112003, CRO_112027, CRO_112071, CRO_112084, CRO_112086, CRO_112091, CRO_112098, CRO_112097, CRO_112105, CRO_112120, CRO_112158, CRO_112165, CRO_122302, CRO_113686, CRO_110755, CRO_110861, CRO_114678, CRO_114681, CRO_106000, CRO_138128, CRO_119663, CRO_138146, CRO_119712, CRO_102018, CRO_102199, CRO_132204, CRO_132210, CRO_132217, CRO_132218, CRO_134414, CRO_140783, CRO_140791, CRO_139285, CRO_139286, CRO_139296, CRO_139297, CRO_139303, CRO_101203, CRO_128274, CRO_129985, CRO_134667, CRO_106423, CRO_108432
   enzyme: NADH:ubiquinone oxidoreductase, encoded by CRO_113296, CRO_113326, CRO_120689, CRO_115232, CRO_119998, CRO_110548, CRO_120529
2. 2 ubiquinol + dioxygen [in] => 2 ubiquinone + 2 H2O [in] (EC 1.10.3.11; RXN-6883)
   enzyme: ubiquinol:oxygen oxidoreductase, encoded by CRO_125338, CRO_107835, CRO_124379, CRO_129000
3. a ubiquinone + succinate [in] => a ubiquinol + fumarate [in] (EC 1.3.5.1; SUCCINATE-DEHYDROGENASE-UBIQUINONE-RXN; location: inner membrane (sensu Gram-negative Bacteria))
   enzyme: succinate:quinone oxidoreductase, encoded by CRO_115368, CRO_102293

Genes (122): CRO_140026, CRO_123825, CRO_123826, CRO_123874, CRO_123875, CRO_123877, CRO_123878, CRO_107527, CRO_124019, CRO_124022, CRO_138324, CRO_131185, CRO_133521, CRO_122731, CRO_112208, CRO_112209, CRO_112211, CRO_125309, CRO_125311, CRO_113296, CRO_113326, CRO_139687, CRO_137499, CRO_125428, CRO_106616, CRO_106631, CRO_118545, CRO_118548, CRO_118549, CRO_132666, CRO_104161, CRO_120689, CRO_113504, CRO_104742, CRO_123223, CRO_125111, CRO_102942, CRO_114943, CRO_115232, CRO_117004, CRO_117121, CRO_138483, CRO_102624, CRO_105194, CRO_105196, CRO_109626, CRO_136890, CRO_118258, CRO_104560, CRO_133249, CRO_108017, CRO_102779, CRO_118863, CRO_124349, CRO_128948, CRO_127811, CRO_135351, CRO_100023, CRO_100091, CRO_100537, CRO_100797, CRO_119998, CRO_111769, CRO_111770, CRO_137674, CRO_113116, CRO_120090, CRO_109123, CRO_124862, CRO_113237, CRO_109122, CRO_112003, CRO_112027, CRO_112071, CRO_112084, CRO_112086, CRO_112091, CRO_112098, CRO_112097, CRO_112105, CRO_112120, CRO_112158, CRO_112165, CRO_122302, CRO_113686, CRO_110548, CRO_110755, CRO_120529, CRO_110861, CRO_114678, CRO_114681, CRO_106000, CRO_138128, CRO_119663, CRO_138146, CRO_119712, CRO_102018, CRO_102199, CRO_132204, CRO_132210, CRO_132217, CRO_132218, CRO_134414, CRO_140783, CRO_140791, CRO_139285, CRO_139286, CRO_139296, CRO_139297, CRO_139303, CRO_101203, CRO_128274, CRO_129985, CRO_134667, CRO_106423, CRO_108432, CRO_125338, CRO_107835, CRO_124379, CRO_129000, CRO_115368, CRO_102293

Identifier: PWY-4302
Synonyms: aerobic respiration -- electron donor III; alternative oxidase pathway
Pathway class: Aerobic Respiration; Electron Transfer Chains
Evidence in the reference record: computational

Summary (from the reference record of this pathway):
The alternative terminal oxidase pathway is found in the mitochondrial respiratory chain of plants (also known as the electron transport chain, or ETC), as well as some fungi and protists [PMID 9349280, 9426242, 12228600, 10981696, 11405094], but is absent from animal mitochondria. Unlike the cytochrome respiratory pathway (see aerobic respiration I (cytochrome c)), the alternative pathway is not coupled to synthesis of ATP and is not inhibited by cyanide. It is however inhibited by substituted hydroxamic acids such as salicylhydroxamic acid (SHAM) and n-propyl-gallate. Alternative oxidase (AOX) activity was first described as oxygen consumption in the presence of cyanide from the study of lily pollen and was later found in high levels in the thermogenic inflorescences of the unusual group of plants belonging to the family Araceae. In this family AOX allows rapid, uncoupled respiration, leading to a characteristic heating of the inflorescence. This process, also known as thermogenesis, uses the heat produced during flowering to volatize a compound that attracts pollinating insects. In other, more typical plant species, AOX activity has been proposed to be involved in response to oxidative stress. There, AOX would be used to minimize the formation of reactive oxygen species by preventing the overreduction of the ETC. The pathway has drawn special interest as a target for anti-parasite therapeutics since it was shown to play a key role in the respiration of the trypanosome, better known as the causative agent of African sleeping sickness [PMID 7581322]. The alternative pathway branches from the cytochrome pathway in the inner mitochondrial membrane at the ubiquinone pool and passes electrons to a single terminal oxidase, the alternative oxidase. This protein reduces molecular oxygen to water in a single four-electron transfer step. The electron transport through the alternative oxidase from ubiquinone to water does not contribute to the transmembrane potential and wastes two of the three coupling sites that are part of the cytochrome pathway. Some energy production is nevertheless achieved through the phosphorylating potential of NADH dehydrogenase (complex I) [PMID 15012279]. Note: The existence of this pathway in poplar has been computationally predicted. A preliminary review by a curator, based on various criteria, indicates that the pathway might be relevant in poplar. Nevertheless, the existence of this pathway in poplar has not been experimentally verified. For more information on the pathway please refer to the corresponding PlantCyc pathway linked to this page.
